A KEGG organism pathway
Organism: Ostrinia furnacalis (Asian corn borer) (Eukaryotes > Animals > Insects > Lepidoptera)
The steps and any description are KEGG's general ones. This genome's genes are matched to them by orthology.

## Genes
Dhc64C (114352058): dynein heavy chain, cytoplasmic isoform X1 [K10413]
sw (114356441): cytoplasmic dynein 1 intermediate chain isoform X1 [K10415]
Dlic (114356621): cytoplasmic dynein 1 light intermediate chain 1 [K10416]
114353460: cytoplasmic dynein 2 light intermediate chain 1 [K10417]
114353311: dynein light chain 2, cytoplasmic isoform X1 [K10418]
114352470: dynein light chain roadblock-type 1-like [K10419]
114352476: dynein light chain roadblock-type 2-like [K10419]
114352484: dynein light chain roadblock-type 2-like [K10419]
114363467: dynein light chain roadblock-type 2-like [K10419]
Dlc90F (114349982): dynein light chain Tctex-type [K10420]
114351303: dynein light chain Tctex-type 1-like [K10420]
114352596: tctex1 domain-containing protein 1-like [K25419]
114352604: tctex1 domain-containing protein 3-like [K25419]
Dhc36C (114349571): dynein heavy chain 7, axonemal [K10408]
kl-3 (114349797): dynein heavy chain 8, axonemal [K10408]
kl-2 (114354031): dynein heavy chain 2, axonemal [K10408]
114357526: dynein heavy chain 10, axonemal-like [K10408]
Dhc1 (114358689): dynein heavy chain 5, axonemal [K10408]
Dnah3 (114360308): dynein heavy chain 3, axonemal [K10408]
114361294: LOW QUALITY PROTEIN: dynein beta chain, ciliary-like [K10408]
114361295: dynein beta chain, ciliary-like [K10408]
Dhc62B (114363794): dynein heavy chain 12, axonemal [K10408]
114365100: LOW QUALITY PROTEIN: dynein beta chain, ciliary-like [K10408]
Dhc98D (114365229): dynein heavy chain 10, axonemal [K10408]
Dhc16F (114366448): dynein heavy chain 6, axonemal [K10408]
114364812: dynein intermediate chain 2, ciliary [K10409]
114350332: dynein intermediate chain 3, ciliary-like [K11143]
114356337: dynein intermediate chain 3, ciliary-like [K11143]
114358600: dynein intermediate chain 3, ciliary-like [K11143]
114366007: dynein intermediate chain 3, ciliary [K11143]
mmm (114360853): WD repeat-containing protein 63 [K24722]
114362440: WD repeat-containing protein 78 isoform X1 [K24723]
Dnali1 (114358758): putative inner dynein arm light chain, axonemal [K10410]
114358854: dynein light chain 1, axonemal-like [K10411]
114366537: dynein light chain 1, axonemal-like [K10411]
114365673: dynein light chain 4, axonemal [K10412]
DCTN1-p150 (114357182): dynactin subunit 1 [K04648]
DCTN2-p50 (114352300): dynactin subunit 2 [K10424]
114363296: uncharacterized protein LOC114363296 [K10425]
DCTN4-p62 (114357799): dynactin subunit 4 [K10426]
DCTN5-p25 (114358743): dynactin subunit 5 [K10427]
DCTN6-p27 (114352823): dynactin subunit 6 [K10428]
114355075: alpha-centractin-like [K16575]
114355084: alpha-centractin-like [K16575]
Arp10 (114363097): actin-related protein 10 [K16576]
cpa (114365710): F-actin-capping protein subunit alpha [K10364]
cpb (114360016): F-actin-capping protein subunit beta [K10365]
114352563: bicaudal D-related protein homolog [K16756]
114358488: uncharacterized protein LOC114358488 [K16756]
114351700: protein hook-like [K16536]
114365786: protein hook-like [K16536]
114355207: tubulin alpha-1 chain-like [K07374]
Tua2 (114356414): tubulin alpha-1A chain isoform X1 [K07374]
114363268: tubulin alpha chain [K07374]
114365475: tubulin alpha chain-like [K07374]
Tua3 (114366018): tubulin alpha-8 chain-like isoform X1 [K07374]
114351129: tubulin beta chain-like [K07375]
114360985: tubulin beta chain-like [K07375]
114361565: tubulin beta-4B chain [K07375]
114361566: tubulin beta-4B chain-like [K07375]
114361575: tubulin beta chain-like [K07375]
114363231: tubulin beta chain-like isoform X1 [K07375]
114363232: tubulin beta-1 chain-like isoform X1 [K07375]
114363233: tubulin beta-1 chain [K07375]
114363781: tubulin beta chain isoform X1 [K07375]
gammaTub37C (114353243): tubulin gamma-1 chain-like isoform X1 [K10389]
Khc (114353183): kinesin heavy chain [K10396; EC 5.6.1.3]
Klc (114363842): kinesin light chain [K10407]
Klp64D (114358064): kinesin-like protein KIF3A isoform X1 [K10394]
114359803: kinesin-like protein Klp68D [K20196]
Kap3 (114364703): kinesin-associated protein 3 [K25388]
114351351: kinesin-like protein unc-104 isoform X1 [K10392]
114361297: uncharacterized protein LOC114361297 [K17914]
114361329: uncharacterized protein LOC114361329 [K17914]
Klp98A (114353947): kinesin-like protein KIF16B [K17916]
Klp3A (114362791): chromosome-associated kinesin KIF4 [K10395]
114359579: kinesin-like protein KIF21A [K24185]
Klp61F (114352953): kinesin-like protein KLP2 [K10398]
pav (114352630): kinesin-like protein KIF23 [K17387]
114366334: LOW QUALITY PROTEIN: kinesin-related protein 4-like [K11498]
114351540: kinesin-like protein KIF18A isoform X1 [K10401]
Kif19A (114353691): kinesin-like protein KIF19 isoform X1 [K26157]
114354961: kinesin-like protein CG14535 [K10404]
114352425: kinesin-like protein KIF12 isoform X1 [K10399]
Klp10A (114357128): kinesin-like protein KIF2A isoform X1 [K10393]
Ncd (114358339): protein claret segregational-like [K10405; EC 5.6.1.4]
114358343: protein claret segregational-like [K10405; EC 5.6.1.4]
Myo61F (114352422): unconventional myosin IC isoform X1 [K10356]
114354788: LOW QUALITY PROTEIN: unconventional myosin-Ia [K10356]
Myo31DF (114361721): unconventional myosin ID [K10356]
114349804: myosin-IIIb-like isoform X1 [K08834; EC 2.7.11.1]
ninaC (114355135): neither inactivation nor afterpotential protein C [K08834; EC 2.7.11.1]
114359730: unconventional myosin-Va-like [K10357]
jar (114364976): myosin heavy chain 95F isoform X1 [K10358]
ck (114349646): myosin-VIIa [K10359]
114355869: myosin-VIIa-like [K10359]
114356315: unconventional myosin-IXa-like isoform X1 [K10360]
114362261: LOW QUALITY PROTEIN: unconventional myosin-XV-like [K10361]
Mhc (114358802): myosin heavy chain, muscle isoform X1 [K17751]
114356161: myosin heavy chain, non-muscle isoform X1 [K10352]
Mlc-c (114359900): myosin-2 essential light chain isoform X1 [K12751]
sqh (114350899): myosin regulatory light chain sqh [K12757]
114354791: actin, cytoplasmic A3a [K05692]
114354797: actin-5C [K05692]
114358245: actin, muscle [K05692]
114366695: actin, muscle-type A2 [K05692]
114358661: actin-100-like [K10355]
TpnT (114361371): troponin T, skeletal muscle [K12046]
wupA (114362320): troponin I isoform X1 [K12044]
Tm1 (114356458): tropomyosin isoform X1 [K10373]
Tm2 (114356472): tropomyosin-1 [K10373]

This pathway is Motor proteins - Ostrinia furnacalis (Asian corn borer).
KEGG pathway ofu04814
Class: Cellular Processes > Cell motility
